EMBL GEMs Actinomadura atramentaria DSM 43919 SF2197: Aromatic Compounds Degradation, Toluene Pathway
Organism: Actinomadura atramentaria DSM 43919 SF2197
5 reactions and 4 genes.
The model file names no subsystems; reactions are grouped by the subsystem or pathway that their identifiers have in BiGG, VMH, KEGG or MetaCyc, so a group may be only a fragment of its pathway.

- O2 + Catechol → 2-Hydroxymuconate semialdehyde in the cytosol. Catechol 2 3 dioxygenase (EC 1.13.11.2), encoded by WP_019629784.1.
- H2O + Nicotinamide adenine dinucleotide + 2-Hydroxymuconate semialdehyde → 3 H+ + Nicotinamide adenine dinucleotide - reduced + 2-Hydroxymuconate in the cytosol. 2 Hydroxymuconate semialdehyde (EC 1.2.1.85), encoded by WP_019629801.1.
- 2-Hydroxymuconate ⇌ 4-oxalocrotonate in the cytosol. 4 oxalocrotonate tautomerase (EC 5.3.2.6), no gene assigned.
- H+ + 4-oxalocrotonate → CO2 + 2-Oxopent-4-enoate in the cytosol. 4 oxalocrotonate decarboxylase, encoded by WP_019633889.1.
- H2O + 2-Hydroxymuconate semialdehyde → Formate + 2 H+ + 2-Oxopent-4-enoate in the cytosol. 2 hydroxymuconic semi aldehyde (EC 3.7.1.9), encoded by WP_019632100.1.

Genes: WP_019633889.1, WP_019629784.1, WP_019629801.1, WP_019632100.1